Organism: Methyloversatilis universalis FAM5. Proteins placed by automatic annotation (unreviewed entries).

Sub-pathway: sn-glycerol 3-phosphate from glycerol
Step 1 of 1: glycerol kinase (EC 2.7.1.30). Genes: glpK (METUNv1_01539, F5RB99)
  glycerol + ATP = sn-glycerol 3-phosphate + ADP + H(+) [RHEA:21644]

Pathway: glycerol degradation via glycerol kinase pathway (polyol metabolism) in Methyloversatilis universalis FAM5.
